Proline degradation in Humisphaera borealis M1803

Genome GCF_015169395.1 (Planctomycetota); 2 of 2 orthologous groups present.

- AdhE, Succinate-semialdehyde dehydrogenase (COG1012; EC 1.2.1.16): IPV69_RS01210 (WP_206293088.1, 496 aa), IPV69_RS07145 (WP_206294258.1, 529 aa), IPV69_RS07305 (WP_206294304.1, 1023 aa), IPV69_RS09815 (WP_206294930.1, 511 aa), IPV69_RS17500 (WP_206291011.1, 480 aa)
- PutA, Proline dehydrogenase (COG0506; EC 1.5.5.2): IPV69_RS07305 (WP_206294304.1, 1023 aa)
